Sulfur metabolism - Pseudomonas hygromyciniae
KEGG pathway phyg00920
Organism: Pseudomonas hygromyciniae (Prokaryotes > Bacteria > other Gammaproteobacteria > Pseudomonas)
Derived from the reference map by orthology, which does not show that the pathway is active here.
Only part of this genome's gene assignments is listed here.
Class: Metabolism > Energy metabolism

## Assimilatory sulfate reduction, sulfate => H2S (module M00176, complete in this genome)
Step 1: Sulfate <=> Adenylyl sulfate. ATP + Sulfate <=> Diphosphate + Adenylyl sulfate (R00529, EC 2.7.7.4). Catalysed by bifunctional enzyme CysN/CysC: cysN (JTY93_04485), cysN (JTY93_13130); sulfate adenylyltransferase subunit 2: cysD (JTY93_04480), cysD (JTY93_13135), cysD (JTY93_28705).
Step 2: Adenylyl sulfate => 3'-Phosphoadenylyl sulfate. ATP + Adenylyl sulfate <=> ADP + 3'-Phosphoadenylyl sulfate (R00509, EC 2.7.1.25). Catalysed by bifunctional enzyme CysN/CysC: cysN.
Step 3: 3'-Phosphoadenylyl sulfate => Sulfite. Thioredoxin + 3'-Phosphoadenylyl sulfate <=> Thioredoxin disulfide + Sulfite + Adenosine 3',5'-bisphosphate (R02021, EC 1.8.4.8). Catalysed by phosphoadenosine phosphosulfate reductase: JTY93_18660.
Step 4: Sulfite <=> Hydrogen sulfide. Reaction R00858 or R00859.

## Cysteine biosynthesis, serine => cysteine (module M00021, complete in this genome)
Step 1: L-Serine => O-Acetyl-L-serine. L-Serine + Acetyl-CoA <=> O-Acetyl-L-serine + CoA (R00586, EC 2.3.1.30). Catalysed by serine O-acetyltransferase: cysE (JTY93_05090).
Step 2: O-Acetyl-L-serine + Hydrogen sulfide => L-Cysteine. O-Acetyl-L-serine + Hydrogen sulfide <=> L-Cysteine + Acetate (R00897, EC 2.5.1.47). Catalysed by cysteine synthase: JTY93_06030.

## Further reactions
* 3'-Phosphoadenylyl sulfate => Adenylyl sulfate. 3'-Phosphoadenylyl sulfate + H2O <=> Adenylyl sulfate + Orthophosphate (R00508, EC 3.1.3.7). Catalysed by 3'(2'), 5'-bisphosphate nucleotidase: cysQ (JTY93_01260).
* O-Succinyl-L-homoserine + Hydrogen sulfide => Succinate + L-Homocysteine. O-Succinyl-L-homoserine + Hydrogen sulfide <=> L-Homocysteine + Succinate (R01288, EC 2.5.1.-). Catalysed by O-succinylhomoserine sulfhydrylase: JTY93_17495.
* Taurine => Sulfite. Taurine + 2-Oxoglutarate + Oxygen <=> Sulfite + Aminoacetaldehyde + Succinate + CO2 (R05320, EC 1.14.11.17). Catalysed by taurine dioxygenase: tauD (JTY93_01120).
* Alkanesulfonate => Sulfite. Alkanesulfonate + Reduced FMN + Oxygen <=> Aldehyde + FMN + Sulfite + H2O (R07210, EC 1.14.14.5). Catalysed by FMN reductase: ssuE (JTY93_26040); alkanesulfonate monooxygenase: ssuD (JTY93_09640), ssuD (JTY93_26030).
* Methanesulfonic acid => Sulfite. Methanesulfonic acid + Reduced FMN + Oxygen <=> FMN + Sulfite + H2O + Formaldehyde (R10206, EC 1.14.14.34, 1.14.14.5). Catalysed by FMN reductase: ssuE; alkanesulfonate monooxygenase: ssuD.

## Other genes on the map
* cysT (JTY93_00870): sulfate/thiosulfate transport system permease protein [K02046]
* cysW (JTY93_00875): sulfate/thiosulfate transport system permease protein [K02047]
* tauB (JTY93_01130): taurine transport system ATP-binding protein [K10831; EC 7.6.2.7]
* tauA (JTY93_01135): taurine transport system substrate-binding protein [K15551]
* tauA (JTY93_26055): taurine transport system substrate-binding protein [K15551]
* tauC (JTY93_01125): taurine transport system permease protein [K15552]
* JTY93_26035: sulfonate ABC transporter substrate-binding protein [K15553]
* JTY93_00865: sulfate ABC transporter substrate-binding protein [K23163]

## Modules complete in this genome
* Cysteine biosynthesis, serine => cysteine (M00021)
* Assimilatory sulfate reduction, sulfate => H2S (M00176)
